A KEGG organism pathway
Organism: Shewanella decolorationis (Prokaryotes > Bacteria > other Gammaproteobacteria > Shewanella)
Projected from a reference pathway through KEGG orthologs, so not all of it need apply to this organism.

[Reaction sequence 1]
(1) L-Glutamate => L-Glutamyl 5-phosphate. ATP + L-Glutamate <=> ADP + L-Glutamyl 5-phosphate (R00239, EC 2.7.2.11). Catalysed by glutamate 5-kinase: proB (D0436_06235), proB (D0436_21380).
(2) L-Glutamyl 5-phosphate => L-Glutamate 5-semialdehyde. L-Glutamate 5-semialdehyde + Orthophosphate + NADP+ <=> L-Glutamyl 5-phosphate + NADPH + H+ (R03313, EC 1.2.1.41). Catalysed by glutamate-5-semialdehyde dehydrogenase: D0436_06240, D0436_21385.
(3) L-Glutamate 5-semialdehyde <=> (S)-1-Pyrroline-5-carboxylate. L-Glutamate 5-semialdehyde <=> (S)-1-Pyrroline-5-carboxylate + H2O (R03314). Non-enzymatic.
(4) (S)-1-Pyrroline-5-carboxylate <=> L-Proline. L-Proline + NADP+ <=> (S)-1-Pyrroline-5-carboxylate + NADPH + H+ (R01251, EC 1.5.1.2). Catalysed by pyrroline-5-carboxylate reductase: D0436_07150.

[Reaction sequence 2]
(1) L-Proline => (S)-1-Pyrroline-5-carboxylate. L-Proline + Quinone <=> (S)-1-Pyrroline-5-carboxylate + Hydroquinone (R01253, EC 1.5.5.2). Catalysed by RHH-type transcriptional regulator, proline utilization regulon repressor / proline dehydrogenase / delta 1-pyrroline-5-carboxylate dehydrogenase: putA (D0436_05560).
(2) (S)-1-Pyrroline-5-carboxylate <=> L-Glutamate 5-semialdehyde. L-Glutamate 5-semialdehyde <=> (S)-1-Pyrroline-5-carboxylate + H2O (R03314). Non-enzymatic.
(3) L-Glutamate 5-semialdehyde => L-Glutamate. L-Glutamate 5-semialdehyde + NADP+ + H2O <=> L-Glutamate + NADPH + H+ (R13148, EC 1.2.1.88). Catalysed by RHH-type transcriptional regulator, proline utilization regulon repressor / proline dehydrogenase / delta 1-pyrroline-5-carboxylate dehydrogenase: putA.

[Reaction sequence 3 (genes listed for only part of it)]
(1) L-Arginine => N2-Succinyl-L-arginine. Succinyl-CoA + L-Arginine <=> CoA + N2-Succinyl-L-arginine (R00832, EC 2.3.1.109). Catalysed by arginine N-succinyltransferase: astA (D0436_04260).
(2) N2-Succinyl-L-arginine => N2-Succinyl-L-ornithine. N2-Succinyl-L-arginine + 2 H2O <=> N2-Succinyl-L-ornithine + CO2 + 2 Ammonia (R04189, EC 3.5.3.23). Catalysed by succinylarginine dihydrolase: astB (D0436_13305).
(3) N2-Succinyl-L-ornithine => N-Succinyl-L-glutamate 5-semialdehyde. Reaction R04217. No gene is listed for this step.
(4) N-Succinyl-L-glutamate 5-semialdehyde => N-Succinyl-L-glutamate. N-Succinyl-L-glutamate 5-semialdehyde + NAD+ + H2O <=> N-Succinyl-L-glutamate + NADH + H+ (R05049, EC 1.2.1.71). Catalysed by succinylglutamic semialdehyde dehydrogenase: astD (D0436_04265).
(5) N-Succinyl-L-glutamate => L-Glutamate. N-Succinyl-L-glutamate + H2O <=> L-Glutamate + Succinate (R00411, EC 3.5.1.96). Catalysed by succinylglutamate desuccinylase: astE (D0436_10670).

[Reaction sequence 4 (genes listed for only part of it)]
(1) L-Arginine => Agmatine. L-Arginine <=> Agmatine + CO2 (R00566, EC 4.1.1.19). Catalysed by arginine decarboxylase: speA (D0436_09250).
(2) Agmatine => Putrescine. Reaction R01157. No gene is listed for this step.
(3) New starting compound: S-Adenosyl-L-methionine => S-Adenosylmethioninamine. S-Adenosyl-L-methionine + H+ <=> S-Adenosylmethioninamine + CO2 (R00178, EC 4.1.1.50). Catalysed by S-adenosylmethionine decarboxylase: D0436_09255.
(4) S-Adenosylmethioninamine + Putrescine => Spermidine. S-Adenosylmethioninamine + Putrescine <=> 5'-Methylthioadenosine + Spermidine (R01920, EC 2.5.1.16). Catalysed by spermidine synthase: D0436_05610.

[Reaction sequence 5 (genes listed for only part of it)]
(1) Putrescine => gamma-L-Glutamylputrescine. Reaction R07414. No gene is listed for this step.
(2) gamma-L-Glutamylputrescine => gamma-Glutamyl-gamma-aminobutyraldehyde. gamma-L-Glutamylputrescine + H2O + Oxygen <=> gamma-Glutamyl-gamma-aminobutyraldehyde + Ammonia + Hydrogen peroxide (R07415, EC 1.4.3.-). Catalysed by gamma-glutamylputrescine oxidase: D0436_12170, D0436_16385, D0436_16425.
(3) gamma-Glutamyl-gamma-aminobutyraldehyde => 4-(L-gamma-Glutamylamino)butanoate. gamma-Glutamyl-gamma-aminobutyraldehyde + NAD+ + H2O <=> 4-(L-gamma-Glutamylamino)butanoate + NADH + H+ (R07417, EC 1.2.1.99). Catalysed by 4-(gamma-glutamylamino)butanal dehydrogenase: D0436_16880. Alternatively: gamma-Glutamyl-gamma-aminobutyraldehyde + NADP+ + H2O <=> 4-(L-gamma-Glutamylamino)butanoate + NADPH + H+ (R07418, EC 1.2.1.99). Catalysed by 4-(gamma-glutamylamino)butanal dehydrogenase: D0436_16880.
(4) 4-(L-gamma-Glutamylamino)butanoate => 4-Aminobutanoate. Reaction R07419. No gene is listed for this step.

[Further reactions]
* (S)-1-Pyrroline-5-carboxylate <=> L-Proline. L-Proline + NAD+ <=> (S)-1-Pyrroline-5-carboxylate + NADH + H+ (R01248, EC 1.5.1.2). Catalysed by pyrroline-5-carboxylate reductase: D0436_07150.
* L-Ornithine => Putrescine. L-Ornithine <=> Putrescine + CO2 (R00670, EC 4.1.1.17). Catalysed by ornithine decarboxylase: speF (D0436_02525), D0436_19745.
* 4-Guanidinobutanamide => 4-Guanidinobutanoate. 4-Guanidinobutanamide + H2O <=> 4-Guanidinobutanoate + Ammonia (R03180, EC 3.5.1.4). Catalysed by amidase: D0436_04810.
* Agmatine => N-Carbamoylputrescine. Agmatine + H2O <=> N-Carbamoylputrescine + Ammonia (R01416, EC 3.5.3.12). Catalysed by agmatine deiminase: aguA (D0436_04805).
* Creatinine => N-Methylhydantoin. Creatinine + H2O <=> N-Methylhydantoin + Ammonia (R02922, EC 3.5.4.21). Catalysed by cytosine/creatinine deaminase: D0436_15795.
* L-Glutamate 5-semialdehyde => L-Glutamate. L-Glutamate 5-semialdehyde + NAD+ + H2O <=> L-Glutamate + NADH + H+ (R00245, EC 1.2.1.88). Catalysed by RHH-type transcriptional regulator, proline utilization regulon repressor / proline dehydrogenase / delta 1-pyrroline-5-carboxylate dehydrogenase: putA.
* (S)-1-Pyrroline-5-carboxylate => L-Glutamate. (S)-1-Pyrroline-5-carboxylate + NAD+ + 2 H2O <=> L-Glutamate + NADH + H+ (R00707, EC 1.2.1.88). Catalysed by RHH-type transcriptional regulator, proline utilization regulon repressor / proline dehydrogenase / delta 1-pyrroline-5-carboxylate dehydrogenase: putA.
* L-1-Pyrroline-3-hydroxy-5-carboxylate => Hydroxyproline. Hydroxyproline + NAD+ <=> L-1-Pyrroline-3-hydroxy-5-carboxylate + NADH + H+ (R03291, EC 1.5.1.2). Catalysed by pyrroline-5-carboxylate reductase: D0436_07150.
* L-1-Pyrroline-3-hydroxy-5-carboxylate => Hydroxyproline. Hydroxyproline + NADP+ <=> L-1-Pyrroline-3-hydroxy-5-carboxylate + NADPH + H+ (R03293, EC 1.5.1.2). Catalysed by pyrroline-5-carboxylate reductase: D0436_07150.
* L-4-Hydroxyglutamate semialdehyde => L-erythro-4-Hydroxyglutamate. L-erythro-4-Hydroxyglutamate + NADH + H+ <=> L-4-Hydroxyglutamate semialdehyde + NAD+ + H2O (R05051, EC 1.2.1.88). Catalysed by RHH-type transcriptional regulator, proline utilization regulon repressor / proline dehydrogenase / delta 1-pyrroline-5-carboxylate dehydrogenase: putA.
* L-erythro-4-Hydroxyglutamate => (4R)-4-Hydroxy-2-oxoglutarate. L-erythro-4-Hydroxyglutamate + 2-Oxoglutarate <=> (4R)-4-Hydroxy-2-oxoglutarate + L-Glutamate (R05052, EC 2.6.1.1). Catalysed by aspartate aminotransferase: D0436_10170.
* L-1-Pyrroline-3-hydroxy-5-carboxylate => L-erythro-4-Hydroxyglutamate. L-1-Pyrroline-3-hydroxy-5-carboxylate + NAD+ + 2 H2O <=> L-erythro-4-Hydroxyglutamate + NADH + H+ (R04444, EC 1.2.1.88). Catalysed by RHH-type transcriptional regulator, proline utilization regulon repressor / proline dehydrogenase / delta 1-pyrroline-5-carboxylate dehydrogenase: putA.
* L-1-Pyrroline-3-hydroxy-5-carboxylate => L-erythro-4-Hydroxyglutamate. L-1-Pyrroline-3-hydroxy-5-carboxylate + NADP+ + 2 H2O <=> L-erythro-4-Hydroxyglutamate + NADPH + H+ (R04445, EC 1.2.1.88). Catalysed by RHH-type transcriptional regulator, proline utilization regulon repressor / proline dehydrogenase / delta 1-pyrroline-5-carboxylate dehydrogenase: putA.
* Peptide => L-Proline. Peptide + H2O <=> L-Proline + Peptide (R00135, EC 3.4.11.5). Catalysed by proline iminopeptidase: D0436_01815, D0436_21010.

Name of this pathway: Arginine and proline metabolism - Shewanella decolorationis
KEGG pathway sdeo00330
Class: Metabolism > Amino acid metabolism

[Modules complete in this genome]
* Proline biosynthesis, glutamate => proline (M00015)
* Proline degradation, proline => glutamate (M00970)
